CoA synthesis in Lactobacillus animalis NP51
Subsystem of AGORA2 Lactobacillus animalis NP51, a genome-scale metabolic model of Lactobacillus animalis NP51, version 2.01. It holds 7 reactions and 5 genes.
Reactions are grouped by the subsystem they have in other AGORA2 strains.

1. acyl-carrier protein synthase, EC 2.7.8.7
   apoprotein + CoA => acyl carrier protein + H+ + adenosine 3,5-bismonophosphate(4-)  (cytoplasm)
   Genes: C0L91_RS06505

2. Pantothenate Kinase, EC 2.7.1.33
   ATP + (R)-Pantothenate => D-4-Phosphopantothenate + ADP + H+  (cytoplasm)
   Genes: C0L91_RS07275

3. Phosphopantothenate-Cysteine Ligase, EC 6.3.2.-, 6.3.2.5
   D-4-Phosphopantothenate + ATP + L-cysteine => N-((R)-4-Phosphopantothenoyl)-L-cysteine + AMP + H+ + Diphosphate  (cytoplasm)
   Genes: C0L91_RS01725

4. Phosphopantothenoylcysteine Decarboxylase, EC 4.1.1.36
   N-((R)-4-Phosphopantothenoyl)-L-cysteine + H+ => CO2 + Pantetheine 4-phosphate  (cytoplasm)
   Genes: C0L91_RS01725 and C0L91_RS01725

5. Phosphopantetheine Adenylyltransferase (Ec 2.7.7.3)
   ATP + H+ + Pantetheine 4-phosphate => Dephospho-CoA + Diphosphate  (cytoplasm)
   Genes: C0L91_RS05435

6. Dephospho Coenzyme A Kinase, EC 2.7.1.24
   ATP + Dephospho-CoA => ADP + CoA + H+  (cytoplasm)
   Genes: C0L91_RS03410

7. (R)-4-Phosphopantothenate:L-Cysteine Ligase Ec:6.3.2.5
   D-4-Phosphopantothenate + CTP + L-cysteine => N-((R)-4-Phosphopantothenoyl)-L-cysteine + CMP + H+ + Diphosphate  (cytoplasm)
   Genes: C0L91_RS01725

Genes: C0L91_RS06505, C0L91_RS03410, C0L91_RS07275, C0L91_RS01725, C0L91_RS05435